Glycerolipid metabolism in Xanthomonas sacchari R1
Subsystem of EMBL GEMs Xanthomonas sacchari R1, a genome-scale metabolic model of Xanthomonas sacchari R1. It holds 3 reactions and 5 genes.
The model file names no subsystems; reactions are grouped by the subsystem or pathway that their identifiers have in BiGG, VMH, KEGG or MetaCyc, so a group may be only a fragment of its pathway.

- D-Glyceraldehyde + H+ + NADPH → Glycerol + NADP+ in the cytosol. Alcohol dehydrogenase  glycerol  NADP (EC 1.1.1.72), encoded by WP_043092995.1 or WP_043094170.1.
- ATP + Dihydroxyacetone → ADP + Dihydroxyacetone phosphate + H+ in the cytosol. Dihydroxyacetone kinase (EC 2.7.1.29), encoded by WP_043094473.1.
- D-Glyceraldehyde + H2O + NAD+ → (R)-Glycerate + 2 H+ + NADH in the cytosol. D-Glyceraldehyde dehydrogenase (EC 1.2.1.3), encoded by WP_043093907.1 or WP_082028746.1.

Genes: WP_043092995.1, WP_043094170.1, WP_043094473.1, WP_043093907.1, WP_082028746.1